Coenzyme A biosynthesis in Methanosarcina acetivorans C2A

Class: Cofactor biosynthesis. Proteins placed by automatic annotation (unreviewed entries).

Sub-pathway: CoA from (R)-pantothenate
Step 3 of 5: phosphopantothenoylcysteine decarboxylase (EC 4.1.1.36); phosphopantothenate--cysteine ligase (CTP) (EC 6.3.2.5). Genes: dfp (MA_1280, Q8TRA0)
  N-[(R)-4-phosphopantothenoyl]-L-cysteine + H(+) = (R)-4'-phosphopantetheine + CO2 [RHEA:16793]
  (R)-4'-phosphopantothenate + L-cysteine + CTP = N-[(R)-4-phosphopantothenoyl]-L-cysteine + CMP + diphosphate + H(+) [RHEA:19397]

Not placed at a step:
Member: 4-phosphopantoate--beta-alanine ligase (EC 6.3.2.36). Genes: MA_1278 (Q8TRA2)
  (R)-4-phosphopantoate + beta-alanine + ATP = (R)-4'-phosphopantothenate + AMP + diphosphate + H(+) [RHEA:27930]
Member: pantoate kinase (EC 2.7.1.169). Genes: MA_1279 (Q8TRA1)
  (R)-pantoate + ATP = (R)-4-phosphopantoate + ADP + H(+) [RHEA:28246]
